Alanine, aspartate and glutamate metabolism - Otolemur garnettii (small-eared galago)
KEGG pathway oga00250
Organism: Otolemur garnettii (small-eared galago) (Eukaryotes > Animals > Mammals > Primates)
Derived from the reference map by orthology, which does not show that the pathway is active here.
Class: Metabolism > Amino acid metabolism

GABA (gamma-Aminobutyrate) shunt (module M00027, complete in this genome)
(1) L-Glutamate => 4-Aminobutanoate. L-Glutamate <=> 4-Aminobutanoate + CO2 (R00261, EC 4.1.1.15). Catalysed by glutamate decarboxylase: GAD1 (100957491), GAD2 (100965286).
(2) 4-Aminobutanoate <=> Succinate semialdehyde. 4-Aminobutanoate + 2-Oxoglutarate <=> Succinate semialdehyde + L-Glutamate (R01648, EC 2.6.1.19). Catalysed by 4-aminobutyrate aminotransferase / (S)-3-amino-2-methylpropionate transaminase: ABAT (100945542).
(3) Succinate semialdehyde => Succinate. Succinate semialdehyde + NAD+ + H2O <=> Succinate + NADH + H+ (R00713, EC 1.2.1.24). Catalysed by succinate-semialdehyde dehydrogenase: ALDH5A1 (100944824).

Further reactions
  L-Glutamate <=> Ammonia + 2-Oxoglutarate. L-Glutamate + NAD+ + H2O <=> 2-Oxoglutarate + Ammonia + NADH + H+ (R00243, EC 1.4.1.3). Catalysed by glutamate dehydrogenase (NAD(P)+): GLUD1 (100954275), 100947600.
  L-Glutamate <=> Ammonia + 2-Oxoglutarate. L-Glutamate + NADP+ + H2O <=> 2-Oxoglutarate + Ammonia + NADPH + H+ (R00248, EC 1.4.1.3). Catalysed by glutamate dehydrogenase (NAD(P)+): GLUD1, 100947600.
  L-Glutamate => L-Glutamine. ATP + L-Glutamate + Ammonia <=> ADP + Orthophosphate + L-Glutamine (R00253, EC 6.3.1.2). Catalysed by glutamine synthetase: GLUL (100964656).
  L-Glutamine => Ammonia + L-Glutamate. L-Glutamine + H2O <=> L-Glutamate + Ammonia (R00256, EC 3.5.1.2, 6.3.5.5). Catalysed by glutaminase: GLS2 (100942507), GLS (100956041); carbamoyl-phosphate synthase / aspartate carbamoyltransferase / dihydroorotase: CAD (100953236).
  Ammonia => Carbamoyl phosphate. 2 ATP + Ammonia + CO2 + H2O <=> 2 ADP + Orthophosphate + Carbamoyl phosphate (R00149, EC 6.3.4.16). Catalysed by carbamoyl-phosphate synthase (ammonia): CPS1 (100951321).
  L-Glutamine => Carbamoyl phosphate. 2 ATP + L-Glutamine + HCO3- + H2O <=> 2 ADP + Orthophosphate + L-Glutamate + Carbamoyl phosphate (R00575, EC 6.3.5.5). Catalysed by carbamoyl-phosphate synthase / aspartate carbamoyltransferase / dihydroorotase: CAD.
  2-Oxoglutaramate => 2-Oxoglutarate. 2-Oxoglutaramate + H2O <=> 2-Oxoglutarate + Ammonia (R00269, EC 3.5.1.3). Catalysed by omega-amidase: NIT2 (100942776).
  L-Glutamine => D-Glucosamine 6-phosphate. L-Glutamine + D-Fructose 6-phosphate <=> L-Glutamate + D-Glucosamine 6-phosphate (R00768, EC 2.6.1.16). Catalysed by glutamine---fructose-6-phosphate transaminase (isomerizing): GFPT2 (100957668), GFPT1 (100955987).
  L-Glutamine => 5-Phosphoribosylamine. 5-Phosphoribosylamine + Diphosphate + L-Glutamate <=> L-Glutamine + 5-Phospho-alpha-D-ribose 1-diphosphate + H2O (R01072, EC 2.4.2.14). Catalysed by amidophosphoribosyltransferase: PPAT (100950764).
  (S)-1-Pyrroline-5-carboxylate <=> L-Glutamate. (S)-1-Pyrroline-5-carboxylate + NAD+ + 2 H2O <=> L-Glutamate + NADH + H+ (R00707, EC 1.2.1.88). Catalysed by 1-pyrroline-5-carboxylate dehydrogenase: ALDH4A1 (100961169).
  (S)-1-Pyrroline-5-carboxylate <=> L-Glutamate. (S)-1-Pyrroline-5-carboxylate + NADP+ + 2 H2O <=> L-Glutamate + NADPH + H+ (R00708, EC 1.2.1.88). Catalysed by 1-pyrroline-5-carboxylate dehydrogenase: ALDH4A1.
  Citrate => beta-Citryl-L-glutamate. ATP + Citrate + L-Glutamate <=> ADP + Orthophosphate + beta-Citryl-L-glutamate (R10677, EC 6.3.1.17). Catalysed by beta-citrylglutamate/N-acetylaspartylglutamate synthase: RIMKLB (100941690).
  L-Alanine <=> Pyruvate. L-Alanine + 2-Oxoglutarate <=> Pyruvate + L-Glutamate (R00258, EC 2.6.1.2). Catalysed by alanine transaminase: 100948697, GPT2 (100956293).
  L-Alanine => Pyruvate. L-Alanine + Glyoxylate <=> Pyruvate + Glycine (R00369, EC 2.6.1.44). Catalysed by alanine-glyoxylate transaminase / (R)-3-amino-2-methylpropionate-pyruvate transaminase: AGXT2 (100940834); alanine-glyoxylate transaminase / serine-glyoxylate transaminase / serine-pyruvate transaminase: AGXT (100943592).
  2-Oxosuccinamate => Oxaloacetate. 2-Oxosuccinamate + H2O <=> Oxaloacetate + Ammonia (R00348, EC 3.5.1.3). Catalysed by omega-amidase: NIT2.
  L-Aspartate <=> Oxaloacetate. L-Aspartate + 2-Oxoglutarate <=> Oxaloacetate + L-Glutamate (R00355, EC 2.6.1.1). Catalysed by aspartate aminotransferase, cytoplasmic: GOT1L1 (100945070), GOT1 (100953340); aspartate aminotransferase, mitochondrial: GOT2 (100953156).
  L-Aspartate => Oxaloacetate. L-Aspartate + H2O + Oxygen <=> Oxaloacetate + Ammonia + Hydrogen peroxide (R00357, EC 1.4.3.2). Catalysed by L-amino-acid oxidase: IL4I1 (100942041).
  D-Aspartate => Oxaloacetate. D-Aspartate + H2O + Oxygen <=> Oxaloacetate + Ammonia + Hydrogen peroxide (R00359, EC 1.4.3.1). Catalysed by D-aspartate oxidase: DDO (100951490).
  L-Asparagine => L-Aspartate. L-Asparagine + H2O <=> L-Aspartate + Ammonia (R00485, EC 3.5.1.1). Catalysed by L-asparaginase / beta-aspartyl-peptidase: ASRGL1 (100950462).
  L-Aspartate => N-Acetyl-L-aspartate. Acetyl-CoA + L-Aspartate <=> CoA + N-Acetyl-L-aspartate (R00487, EC 2.3.1.17). Catalysed by aspartate N-acetyltransferase: ASPNAT (100944894).
  N-Acetyl-L-aspartate => L-Aspartate. N-Acetyl-L-aspartate + H2O <=> Acetate + L-Aspartate (R00488, EC 3.5.1.15). Catalysed by aspartoacylase: ASPA (100945616).
  L-Aspartate <=> L-Asparagine. ATP + L-Aspartate + L-Glutamine + H2O <=> AMP + Diphosphate + L-Asparagine + L-Glutamate (R00578, EC 6.3.5.4). Catalysed by asparagine synthase (glutamine-hydrolysing): ASNS (100962932).
  L-Aspartate => N6-(1,2-Dicarboxyethyl)-AMP. GTP + IMP + L-Aspartate <=> GDP + Orthophosphate + N6-(1,2-Dicarboxyethyl)-AMP (R01135, EC 6.3.4.4). Catalysed by adenylosuccinate synthase: ADSS2 (100954134), ADSS1 (100946484).
  N6-(1,2-Dicarboxyethyl)-AMP => Fumarate. N6-(1,2-Dicarboxyethyl)-AMP <=> Fumarate + AMP (R01083, EC 4.3.2.2). Catalysed by adenylosuccinate lyase: ADSL (100965144).
  L-Aspartate => N-Carbamoyl-L-aspartate. Carbamoyl phosphate + L-Aspartate <=> Orthophosphate + N-Carbamoyl-L-aspartate (R01397, EC 2.1.3.2). Catalysed by carbamoyl-phosphate synthase / aspartate carbamoyltransferase / dihydroorotase: CAD.
  L-Aspartate => N-(L-Arginino)succinate. ATP + L-Citrulline + L-Aspartate <=> AMP + Diphosphate + N-(L-Arginino)succinate (R01954, EC 6.3.4.5). Catalysed by argininosuccinate synthase: ASS1 (100963219).
  N-(L-Arginino)succinate => Fumarate. N-(L-Arginino)succinate <=> Fumarate + L-Arginine (R01086, EC 4.3.2.1). Catalysed by argininosuccinate lyase: ASL (100952635).
  N-Acetyl-L-aspartate => N-Acetylaspartylglutamate. ATP + N-Acetyl-L-aspartate + L-Glutamate <=> ADP + Orthophosphate + N-Acetylaspartylglutamate (R10678, EC 6.3.2.41, 6.3.2.42). Catalysed by beta-citrylglutamate/N-acetylaspartylglutamate synthase: RIMKLB; N-acetylaspartylglutamate/N-acetylaspartylglutamylglutamate synthase: RIMKLA (100962508).
  N-Acetylaspartylglutamate => N-Acetyl-L-aspartate. N-Acetylaspartylglutamate + H2O <=> N-Acetyl-L-aspartate + L-Glutamate (R10687, EC 3.4.17.21). Catalysed by glutamate carboxypeptidase II (folate hydrolase 1): FOLH1B (100962089).
  N-Acetylaspartylglutamate => N-Acetylaspartylglutamylglutamate. ATP + N-Acetylaspartylglutamate + L-Glutamate <=> ADP + Orthophosphate + N-Acetylaspartylglutamylglutamate (R10693, EC 6.3.2.42). Catalysed by N-acetylaspartylglutamate/N-acetylaspartylglutamylglutamate synthase: RIMKLA.
  N-Acetylaspartylglutamylglutamate => N-Acetylaspartylglutamate. N-Acetylaspartylglutamylglutamate + H2O <=> N-Acetylaspartylglutamate + L-Glutamate (R10688, EC 3.4.17.21). Catalysed by glutamate carboxypeptidase II (folate hydrolase 1): FOLH1B.

Compounds on the reference map, across all species
Ammonia; Pyruvate; L-Glutamate; 2-Oxoglutarate; Oxaloacetate; L-Alanine; Succinate; L-Aspartate; L-Glutamine; Fumarate; L-Asparagine; Citrate; Carbamoyl phosphate; Succinate semialdehyde; 4-Aminobutanoate; D-Glucosamine 6-phosphate; D-Aspartate; N-Carbamoyl-L-aspartate; 2-Oxoglutaramate; N-Acetyl-L-aspartate; 2-Oxosuccinamate; 5-Phosphoribosylamine; N-(L-Arginino)succinate; N6-(1,2-Dicarboxyethyl)-AMP; (S)-1-Pyrroline-5-carboxylate; N-Acetylaspartylglutamate; beta-Citryl-L-glutamate; N-Acetylaspartylglutamylglutamate

Modules complete in this genome
  GABA (gamma-Aminobutyrate) shunt (M00027)

Related pathways
  Glycolysis / Gluconeogenesis; Citrate cycle (TCA cycle); Arginine biosynthesis; Purine metabolism; Pyrimidine metabolism; Glycine, serine and threonine metabolism; Arginine and proline metabolism; Histidine metabolism; beta-Alanine metabolism; D-Amino acid metabolism; Glutathione metabolism; Amino sugar and nucleotide sugar metabolism; Pyruvate metabolism; Glyoxylate and dicarboxylate metabolism; Butanoate metabolism; Nicotinate and nicotinamide metabolism; Pantothenate and CoA biosynthesis; Porphyrin metabolism; Nitrogen metabolism
